Organism: Chitinophaga rupis. Proteins placed by automatic annotation (unreviewed entries).

Sub-pathway: GDP-L-fucose from GDP-alpha-D-mannose
Step 2 of 2: GDP-L-fucose synthase (EC 1.1.1.271). Genes: fcl (SAMN04488505_103306, A0A1H7VFF0)
  GDP-beta-L-fucose + NADP(+) = GDP-4-dehydro-alpha-D-rhamnose + NADPH + H(+) [RHEA:18885]

Pathway: GDP-L-fucose biosynthesis via de novo pathway (nucleotide-sugar biosynthesis) in Chitinophaga rupis.
